A KEGG organism pathway
Organism: Rodentibacter pneumotropicus (Prokaryotes > Bacteria > other Gammaproteobacteria > Rodentibacter)
Projected from a reference pathway through KEGG orthologs, so not all of it need apply to this organism.

## Reaction sequence 1
1. L-Aspartate => 4-Phospho-L-aspartate. ATP + L-Aspartate <=> ADP + 4-Phospho-L-aspartate (R00480, EC 2.7.2.4). Catalysed by aspartate kinase: lysC_2 (NCTC8284_02577); bifunctional aspartokinase / homoserine dehydrogenase 1: thrA_1 (NCTC8284_03341).
2. 4-Phospho-L-aspartate => L-Aspartate 4-semialdehyde. L-Aspartate 4-semialdehyde + Orthophosphate + NADP+ <=> 4-Phospho-L-aspartate + NADPH + H+ (R02291, EC 1.2.1.11). Catalysed by aspartate-semialdehyde dehydrogenase: asd_2 (NCTC8284_03950).
3. L-Aspartate 4-semialdehyde <=> L-Homoserine. L-Homoserine + NAD+ <=> L-Aspartate 4-semialdehyde + NADH + H+ (R01773, EC 1.1.1.3). Catalysed by bifunctional aspartokinase / homoserine dehydrogenase 1: thrA_1. Alternatively: L-Homoserine + NADP+ <=> L-Aspartate 4-semialdehyde + NADPH + H+ (R01775, EC 1.1.1.3). Catalysed by bifunctional aspartokinase / homoserine dehydrogenase 1: thrA_1.
4. L-Homoserine => O-Phospho-L-homoserine. ATP + L-Homoserine <=> ADP + O-Phospho-L-homoserine (R01771, EC 2.7.1.39). Catalysed by homoserine kinase: thrB_1 (NCTC8284_03339).
5. O-Phospho-L-homoserine => L-Threonine. O-Phospho-L-homoserine + H2O <=> L-Threonine + Orthophosphate (R01466, EC 4.2.3.1). Catalysed by threonine synthase: thrC_1 (NCTC8284_03336).

## Reaction sequence 2
1. 3-Phospho-D-glycerate <=> 3-Phosphonooxypyruvate. 3-Phospho-D-glycerate + NAD+ <=> 3-Phosphonooxypyruvate + NADH + H+ (R01513, EC 1.1.1.95). Catalysed by D-3-phosphoglycerate dehydrogenase / 2-oxoglutarate reductase: serA (NCTC8284_03974).
2. 3-Phosphonooxypyruvate <=> O-Phospho-L-serine. O-Phospho-L-serine + 2-Oxoglutarate <=> 3-Phosphonooxypyruvate + L-Glutamate (R04173, EC 2.6.1.52). Catalysed by phosphoserine aminotransferase: serC_1 (NCTC8284_02709).
3. O-Phospho-L-serine => L-Serine. O-Phospho-L-serine + H2O <=> L-Serine + Orthophosphate (R00582, EC 3.1.3.3). Catalysed by phosphoserine phosphatase: serB (NCTC8284_01129).

## Further reactions
* Glycine <=> L-Serine. 5,10-Methylenetetrahydrofolate + Glycine + H2O <=> Tetrahydrofolate + L-Serine (R00945, EC 2.1.2.1). Catalysed by glycine hydroxymethyltransferase: glyA (NCTC8284_00937).
* L-Serine => Pyruvate. L-Serine <=> Pyruvate + Ammonia (R00220, EC 4.3.1.17). Catalysed by L-serine dehydratase: sdaA_1 (NCTC8284_01189), sdaA_3 (NCTC8284_01191).
* Dihydrolipoylprotein => Lipoylprotein. Dihydrolipoylprotein + NAD+ <=> Lipoylprotein + NADH + H+ (R03815, EC 1.8.1.4). Catalysed by dihydrolipoyl dehydrogenase: lpd (NCTC8284_02774).
* L-Allothreonine => L-2-Amino-3-oxobutanoic acid. L-Allothreonine + NADP+ <=> L-2-Amino-3-oxobutanoic acid + NADPH + H+ (R10851, EC 1.1.1.381). Catalysed by 3-hydroxy acid dehydrogenase / malonic semialdehyde reductase: ydfG (NCTC8284_02080).
* L-Serine => Phosphatidylserine. CDP-diacylglycerol + L-Serine <=> CMP + Phosphatidylserine (R01800, EC 2.7.8.8). Catalysed by CDP-diacylglycerol---serine O-phosphatidyltransferase: pssA_1 (NCTC8284_00954).
* L-Serine => L-Tryptophan. L-Serine + Indoleglycerol phosphate <=> L-Tryptophan + D-Glyceraldehyde 3-phosphate + H2O (R02722, EC 4.2.1.20). Catalysed by tryptophan synthase alpha chain: trpA_2 (NCTC8284_02077); tryptophan synthase beta chain: trpB_1 (NCTC8284_02078), trpB_2 (NCTC8284_02079).
* D-Glycerate <=> Hydroxypyruvate. D-Glycerate + NAD+ <=> Hydroxypyruvate + NADH + H+ (R01388, EC 1.1.1.29). Catalysed by glycerate dehydrogenase: NCTC8284_01949.
* D-Glycerate => 2-Phospho-D-glycerate. D-Glycerate + ATP <=> 2-Phospho-D-glycerate + ADP (R08572, EC 2.7.1.165). Catalysed by glycerate 2-kinase: glxK (NCTC8284_00725).
* 2-Phospho-D-glycerate <=> 3-Phospho-D-glycerate (R01518, EC 5.4.2.11). Catalysed by 2,3-bisphosphoglycerate-dependent phosphoglycerate mutase: gpmA (NCTC8284_03870).

The pathway described above: Glycine, serine and threonine metabolism - Rodentibacter pneumotropicus
KEGG pathway rpne00260
Class: Metabolism > Amino acid metabolism

## Modules complete in this genome
* Serine biosynthesis, glycerate-3P => serine (M00020)
* Threonine biosynthesis, aspartate => homoserine => threonine (M00018)
